Solute transport > carrier-mediated transport > APC superfamily > APC family > gamma-aminobutyric acid transporter (GABP)
Panicum hallii, MapMan bin assignment (PLAZA 5.0)

Identifier: 24.2.3.5.3
Parent bin: Solute transport > carrier-mediated transport > APC superfamily > APC family

Genes assigned to this bin (8):
Pahal.5G022700, Pahal.5G022800, Pahal.7G153800, Pahal.5G022900, Pahal.8G021500, Pahal.5G250800, Pahal.3G019500, Pahal.5G022600
